# Glycerolipid metabolism - Sorangium cellulosum So0157-2
KEGG pathway scu00561
Organism: Sorangium cellulosum So0157-2 (Prokaryotes > Bacteria > Myxococcota > Sorangium)
Projected from a reference pathway through KEGG orthologs, so not all of it need apply to this organism.
Class: Metabolism > Lipid metabolism

## Acylglycerol degradation (module M00098, partly present)
Step 1: Triacylglycerol => 1,2-Diacyl-sn-glycerol. Triacylglycerol + H2O <=> 1,2-Diacyl-sn-glycerol + Fatty acid (R02250, EC 3.1.1.3). Catalysed by triacylglycerol lipase: SCE1572_21095, SCE1572_37600, SCE1572_18120, SCE1572_50720.
Step 2: 1,2-Diacyl-sn-glycerol => 1-Acylglycerol. 1,2-Diacyl-sn-glycerol + H2O <=> 1-Acylglycerol + Fatty acid (R02687, EC 3.1.1.3). Catalysed by triacylglycerol lipase: SCE1572_21095, SCE1572_37600, SCE1572_18120, SCE1572_50720.
Step 3: 1-Acylglycerol => Glycerol. Reaction R01351. No gene is listed for this step.

## Further reactions
  sn-Glycerol 3-phosphate => 1-Acyl-sn-glycerol 3-phosphate. sn-Glycerol 3-phosphate + Acyl-CoA <=> 1-Acyl-sn-glycerol 3-phosphate + CoA (R00851, EC 2.3.1.15). Catalysed by glycerol-3-phosphate O-acyltransferase: SCE1572_45955.
  1-Acyl-sn-glycerol 3-phosphate => Phosphatidate. Phosphatidate + CoA <=> 1-Acyl-sn-glycerol 3-phosphate + Acyl-CoA (R02241, EC 2.3.1.51). Catalysed by 1-acyl-sn-glycerol-3-phosphate acyltransferase: SCE1572_20805, SCE1572_18325, SCE1572_26340.
  Acyl phosphate + sn-Glycerol 3-phosphate => 1-Acyl-sn-glycerol 3-phosphate. Acyl phosphate + sn-Glycerol 3-phosphate <=> 1-Acyl-sn-glycerol 3-phosphate + Orthophosphate (R12241, EC 2.3.1.275). Catalysed by acyl phosphate:glycerol-3-phosphate acyltransferase: SCE1572_33335.
  1,2-Diacyl-sn-glycerol => 1,2-Diacyl-3-alpha-D-glucosyl-sn-glycerol. UDP-glucose + 1,2-Diacyl-sn-glycerol <=> UDP + 1,2-Diacyl-3-alpha-D-glucosyl-sn-glycerol (R10850, EC 2.4.1.337). Catalysed by 1,2-diacylglycerol 3-alpha-glucosyltransferase: SCE1572_07380.
  Glycerone => Glycerone phosphate. Phosphoenolpyruvate + Glycerone <=> Pyruvate + Glycerone phosphate (R01012, EC 2.7.1.121). Catalysed by phosphoenolpyruvate---glycerone phosphotransferase subunit DhaK: SCE1572_14965; phosphoenolpyruvate---glycerone phosphotransferase subunit DhaL: SCE1572_14960.
  D-Glyceraldehyde <=> D-Glycerate. D-Glyceraldehyde + NAD+ + H2O <=> D-Glycerate + NADH + H+ (R01752, EC 1.2.1.3). Catalysed by aldehyde dehydrogenase (NAD+): SCE1572_30430.
  D-Glycerate => 2-Phospho-D-glycerate. D-Glycerate + ATP <=> 2-Phospho-D-glycerate + ADP (R08572, EC 2.7.1.165). Catalysed by glycerate 2-kinase: SCE1572_18220.
